Organism: Sporisorium scitamineum. Proteins placed by automatic annotation (unreviewed entries).

Member: pyridoxal 5'-phosphate synthase (glutamine hydrolyzing) (EC 4.3.3.6). Genes: SSCI55880.1 (A0A0F7SBT6)
  aldehydo-D-ribose 5-phosphate + D-glyceraldehyde 3-phosphate + L-glutamine = pyridoxal 5'-phosphate + L-glutamate + phosphate + 3 H2O + H(+) [RHEA:31507]

Pathway: pyridoxal 5'-phosphate biosynthesis (cofactor biosynthesis) in Sporisorium scitamineum.
